One subsystem of EMBL GEMs Enterococcus hermanniensis DSM 17122, a genome-scale metabolic model of Enterococcus hermanniensis DSM 17122: 18 reactions and 10 genes.
The model file names no subsystems; reactions are grouped by the subsystem or pathway that their identifiers have in BiGG, VMH, KEGG or MetaCyc, so a group may be only a fragment of its pathway.

1. Homoserine O trans acetylase, EC 2.3.1.31
   Acetyl-CoA + L-Homoserine ⇌ CoA + O Acetyl L homoserine  (cytosol)

2. O acetylhomoserine  thiol  lyase, EC 2.5.1.49
   Hydrogen sulfide + O Acetyl L homoserine → Acetate + H+ + L-Homocysteine  (cytosol)
   Genes: WP_071856696.1

3. Metb1, EC 2.5.1.48
   L-Cysteine + O Acetyl L homoserine → Acetate + L-Cystathionine + H+  (cytosol)
   Genes: WP_071856696.1

4. Cystathionine b-lyase, EC 4.4.1.8
   L-Cystathionine + H2O → L-Homocysteine + Ammonium + Pyruvate  (cytosol)
   Genes: WP_071857267.1 or WP_071857707.1 or WP_071858158.1

5. Homoserine O-succinyltransferase, EC 2.3.1.46
   L-Homoserine + Succinyl-CoA → CoA + O-Succinyl-L-homoserine  (cytosol)

6. O-succinylhomoserine lyase (L-cysteine), EC 2.5.1.48
   L-Cysteine + O-Succinyl-L-homoserine → L-Cystathionine + H+ + Succinate  (cytosol)
   Genes: WP_071856696.1

7. O-succinylhomoserine lyase (H2S), EC 2.5.1.48
   Hydrogen sulfide + O-Succinyl-L-homoserine → H+ + L-Homocysteine + Succinate  (cytosol)
   Genes: WP_071856696.1

8. O succinylhomoserine lyase  elimination   reversible, EC 4.2.99.9
   H2O + O-Succinyl-L-homoserine → 2-Oxobutanoate + H+ + Ammonium + Succinate  (cytosol)
   Genes: WP_071856696.1

9. S-adenosylhomocysteine nucleosidase, EC 3.2.2.9
   S-Adenosyl-L-homocysteine + H2O → Adenine + S-Ribosyl-L-homocysteine  (cytosol)
   Genes: WP_071856798.1

10. S-ribosylhomocysteine cleavage enzyme, EC 4.4.1.21
   S-Ribosyl-L-homocysteine → 4,5-dihydroxy-2,3-pentanedione + L-Homocysteine  (cytosol)
   Genes: WP_071856818.1 or WP_071857988.1

11. 4,5-dihydroxy-2,3-pentanedione cyclization (spontaneous)
   4,5-dihydroxy-2,3-pentanedione → H2O + 4-hydroxy-5-methyl-3(2H)-furanone  (cytosol)
   Genes: none (spontaneous)

12. Cytosine 5 methyltransferase, EC 2.1.1.37
   S-Adenosyl-L-methionine + Cytosine ⇌ S-Adenosyl-L-homocysteine + H+ + 5-Methylcytosine  (cytosol)

13. Methionine adenosyltransferase, EC 2.5.1.6
   ATP + H2O + L-Methionine → S-Adenosyl-L-methionine + Phosphate + Diphosphate  (cytosol)
   Genes: WP_071856832.1

14. Methionine g lyase, EC 4.4.1.11
   H2O + L-Methionine → 2-Oxobutanoate + Ammonium + Methanethiol  (cytosol)
   Genes: WP_071858539.1

15. Methionine oxidation (spontaneous)
   Hydrogen peroxide + L-Methionine → H2O + L-Methionine Sulfoxide  (cytosol)
   Genes: none (spontaneous)

16. L-methionine-S-oxide reductase, EC 1.8.4.14
   L-Methionine Sulfoxide + Reduced thioredoxin → H2O + L-Methionine + Oxidized thioredoxin  (cytosol)
   Genes: WP_071858035.1

17. Methionine oxidation 2 (spontaneous)
   Hydrogen peroxide + L-Methionine → H2O + L-methionine-R-sulfoxide  (cytosol)
   Genes: none (spontaneous)

18. L-methionine-R-sulfoxide reductase, EC 1.8.4.14
   L-methionine-R-sulfoxide + Reduced thioredoxin → H2O + L-Methionine + Oxidized thioredoxin  (cytosol)
   Genes: WP_071858035.1

Genes: WP_071856798.1, WP_071856696.1, WP_071857267.1, WP_071857707.1, WP_071858158.1, WP_071856832.1, WP_071858539.1, WP_071858035.1, WP_071856818.1, WP_071857988.1

Subsystem: Methionine Metabolism